A KEGG organism pathway
Organism: Protaetiibacter intestinalis (Prokaryotes > Bacteria > Actinomycetota > Protaetiibacter)
Derived from the reference map by orthology, which does not show that the pathway is active here.

Genes:
* D7I47_13030: anthranilate synthase component I [K01657; EC 4.1.3.27]
* D7I47_13780: 3-deoxy-7-phosphoheptulonate synthase class II [K01626; EC 2.5.1.54]
* D7I47_04675: extracellular solute-binding protein [K02055]
* D7I47_09070: extracellular solute-binding protein [K02055]
* D7I47_09335: extracellular solute-binding protein [K02055]
* D7I47_04685: ABC transporter permease [K02053]
* D7I47_09085: ABC transporter permease subunit [K02053]
* D7I47_09325: ABC transporter permease subunit [K02053]
* D7I47_04690: ABC transporter permease [K02054]
* D7I47_09080: ABC transporter permease subunit [K02054]
* D7I47_09330: ABC transporter permease [K02054]
* D7I47_04680: ABC transporter ATP-binding protein [K02052]
* D7I47_09075: ABC transporter ATP-binding protein [K02052]
* D7I47_09320: ABC transporter ATP-binding protein [K02052]
* D7I47_02935: ABC transporter substrate-binding protein [K01999]
* D7I47_04065: amino acid ABC transporter substrate-binding protein [K01999]
* D7I47_04070: amino acid ABC transporter substrate-binding protein [K01999]
* D7I47_08400: ABC transporter substrate-binding protein [K01999]
* D7I47_11490: ABC transporter substrate-binding protein [K01999]
* D7I47_02945: branched-chain amino acid ABC transporter permease [K01997]
* D7I47_04045: branched-chain amino acid ABC transporter permease [K01997]
* D7I47_08390: branched-chain amino acid ABC transporter permease [K01997]
* D7I47_11495: branched-chain amino acid ABC transporter permease [K01997]
* D7I47_02940: branched-chain amino acid ABC transporter permease [K01998]
* D7I47_04050: branched-chain amino acid ABC transporter permease [K01998]
* D7I47_08395: branched-chain amino acid ABC transporter permease [K01998]
* D7I47_11500: ATP-binding cassette domain-containing protein [K01995]
* D7I47_02930: ABC transporter ATP-binding protein [K01995]
* D7I47_04055: ABC transporter ATP-binding protein [K01995]
* D7I47_08380: ABC transporter ATP-binding protein [K01995]
* D7I47_02925: ABC transporter ATP-binding protein [K01996]
* D7I47_04060: ABC transporter ATP-binding protein [K01996]
* D7I47_08385: ABC transporter ATP-binding protein [K01996]
* D7I47_11505: ABC transporter ATP-binding protein [K01996]
* D7I47_06480: long-chain fatty acid--CoA ligase [K01897; EC 6.2.1.3]
* D7I47_08405: long-chain fatty acid--CoA ligase [K01897; EC 6.2.1.3]
* D7I47_13795: long-chain fatty acid--CoA ligase [K01897; EC 6.2.1.3]
* D7I47_07875: hypothetical protein [K01218; EC 3.2.1.78]
* ribD (D7I47_08475): bifunctional diaminohydroxyphosphoribosylaminopyrimidine deaminase/5-amino-6-(5-phosphoribosylamino)uracil reductase RibD [K11752; EC 3.5.4.26, 1.1.1.193]
* D7I47_03525: DMT family transporter [K09936]
* D7I47_09590: ABC transporter substrate-binding protein [K15580]
* D7I47_09595: ABC transporter permease [K15581]
* D7I47_09600: ABC transporter permease [K15582]
* D7I47_09605: ABC transporter ATP-binding protein [K10823]
* D7I47_06110: ABC transporter substrate-binding protein [K02035]
* D7I47_07935: ABC transporter substrate-binding protein [K02035]
* D7I47_11235: ABC transporter substrate-binding protein [K02035]
* D7I47_12195: peptide ABC transporter substrate-binding protein [K02035]
* D7I47_06125: ABC transporter permease [K02033]
* D7I47_07930: ABC transporter permease [K02033]
* D7I47_11250: ABC transporter permease [K02033]
* D7I47_12200: ABC transporter permease [K02033]
* D7I47_06120: ABC transporter permease [K02034]
* D7I47_07925: ABC transporter permease [K02034]
* D7I47_11255: ABC transporter permease [K02034]
* D7I47_12205: ABC transporter permease [K02034]
* D7I47_06115: ABC transporter ATP-binding protein [K02031]
* D7I47_07920: ABC transporter ATP-binding protein [K02031]
* D7I47_11240: ABC transporter ATP-binding protein [K02031]
* D7I47_12210: ABC transporter ATP-binding protein [K02031]
* yidC (D7I47_01590): membrane protein insertase YidC [K03217]
* yidC (D7I47_05850): membrane protein insertase YidC [K03217]
* secE (D7I47_07760): preprotein translocase subunit SecE [K03073]
* secG (D7I47_12875): preprotein translocase subunit SecG [K03075]
* secY (D7I47_04235): preprotein translocase subunit SecY [K03076]
* yajC (D7I47_13245): preprotein translocase subunit YajC [K03210]
* secA (D7I47_02120): preprotein translocase subunit SecA [K03070; EC 7.4.2.8]
* ftsY (D7I47_10095): signal recognition particle-docking protein FtsY [K03110]
* D7I47_10125: signal recognition particle protein [K03106; EC 3.6.5.4]
* D7I47_06335: hypothetical protein [K01114; EC 3.1.4.3]

This pathway is Quorum sensing - Protaetiibacter intestinalis.
KEGG pathway lyd02024
Class: Cellular Processes > Cellular community - prokaryotes

Quorum sensing (QS) is a regulatory system that allows bacteria to share information about cell density and adjust gene expression accordingly. All QS bacteria produce and release chemical signal molecules called autoinducers (AIs) that increase in concentration as a function of cell density. The most commonly studied AIs belong to one of the following three categories: acylated homoserine lactones, also referred to as AI-1, used by Gram-negative bacteria; peptide signals, used by Gram-positive bacteria; and AI-2, used by both Gram-negative and Gram-positive bacteria. QS can be divided into at least 4 steps: production of AIs by the bacterial cell; release of AIs, either actively or passively, into the surrounding environment; recognition of AIs by specific receptors; and leading to changes in gene regulation once they exceed a threshold concentration. The processes controlled by QS include virulence, competence, conjugation, antibiotic production, motility, sporulation, and biofilm formation.
